Organism: Thalassolituus maritimus. Proteins placed by automatic annotation (unreviewed entries).

Sub-pathway: 2-hydroxy-3-oxobutyl phosphate from D-ribulose 5-phosphate
Step 1 of 1: 3,4-dihydroxy-2-butanone-4-phosphate synthase (EC 4.1.99.12). Genes: ribB (SAMN05421686_105239, A0A1N7MJU3)
  D-ribulose 5-phosphate = (2S)-2-hydroxy-3-oxobutyl phosphate + formate + H(+) [RHEA:18457]

Sub-pathway: 5-amino-6-(D-ribitylamino)uracil from GTP
Step 1 of 4: GTP cyclohydrolase II (EC 3.5.4.25). Genes: ribA (SAMN05421686_11311, A0A1N7Q3C3)
  GTP + 4 H2O = 2,5-diamino-6-hydroxy-4-(5-phosphoribosylamino)-pyrimidine + formate + 2 phosphate + 3 H(+) [RHEA:23704]
Step 2 of 4: diaminohydroxyphosphoribosylaminopyrimidine deaminase (EC 3.5.4.26); 5-amino-6-(5-phosphoribosylamino)uracil reductase (EC 1.1.1.193). Genes: SAMN05421686_105237 (A0A1N7MJR6)
  2,5-diamino-6-hydroxy-4-(5-phosphoribosylamino)-pyrimidine + H2O + H(+) = 5-amino-6-(5-phospho-D-ribosylamino)uracil + NH4(+) [RHEA:21868]
  5-amino-6-(5-phospho-D-ribitylamino)uracil + NADP(+) = 5-amino-6-(5-phospho-D-ribosylamino)uracil + NADPH + H(+) [RHEA:17845]

Sub-pathway: riboflavin from 2-hydroxy-3-oxobutyl phosphate and 5-amino-6-(D-ribitylamino)uracil
Step 1 of 2: 6,7-dimethyl-8-ribityllumazine synthase (EC 2.5.1.78). Genes: ribH (SAMN05421686_104254, A0A1N7LW63), ribH (SAMN05421686_105240, A0A1N7MJQ8)
  (2S)-2-hydroxy-3-oxobutyl phosphate + 5-amino-6-(D-ribitylamino)uracil = 6,7-dimethyl-8-(1-D-ribityl)lumazine + phosphate + 2 H2O + H(+) [RHEA:26152]

Pathway: riboflavin biosynthesis (cofactor biosynthesis) in Thalassolituus maritimus.
